Pathway: Phenylalanine metabolism - Pullulanibacillus sp. KACC 23026
KEGG pathway puk00360
Organism: Pullulanibacillus sp. KACC 23026 (Prokaryotes > Bacteria > Bacilli > Pullulanibacillus)
Projected from a reference pathway through KEGG orthologs, so not all of it need apply to this organism.
Class: Metabolism > Amino acid metabolism

Reactions
- Phenylacetic acid => Phenylacetyl-CoA. ATP + Phenylacetic acid + CoA <=> AMP + Diphosphate + Phenylacetyl-CoA (R02539, EC 6.2.1.30). Catalysed by phenylacetate-CoA ligase: PU629_15205.
- (3S)-3-Hydroxyadipyl-CoA => 3-Oxoadipyl-CoA. (3S)-3-Hydroxyadipyl-CoA + NAD+ <=> 3-Oxoadipyl-CoA + NADH + H+ (R06941, EC 1.1.1.157). Catalysed by 3-hydroxybutyryl-CoA dehydrogenase: PU629_01620.
- Phenylpyruvate <=> L-Phenylalanine. L-Phenylalanine + 2-Oxoglutarate <=> Phenylpyruvate + L-Glutamate (R00694, EC 2.6.1.9). Catalysed by histidinol-phosphate aminotransferase: hisC (PU629_14480).
- D-Phenylalanine <=> Phenylpyruvate. D-Phenylalanine + 2-Oxoglutarate <=> Phenylpyruvate + D-Glutamate (R01582, EC 2.6.1.21). Catalysed by D-alanine transaminase: dat (PU629_11860).
- 2-Phenylacetamide => Phenylacetic acid. 2-Phenylacetamide + H2O <=> Phenylacetic acid + Ammonia (R02540, EC 3.5.1.4). Catalysed by amidase: PU629_01460, PU629_10370, PU629_10835, PU629_12630, PU629_12635.

Compounds on the reference map, across all species
Pyruvate; Acetyl-CoA; Succinate; L-Phenylalanine; L-Tyrosine; Acetaldehyde; Succinyl-CoA; Fumarate; Phenylpyruvate; trans-Cinnamate; Benzoyl-CoA; Phenylacetyl-CoA; 2-Hydroxy-2,4-pentadienoate; Phenylacetaldehyde; 4-Hydroxyphenylacetate; 3-(2-Hydroxyphenyl)propanoate; trans-2-Hydroxycinnamate; alpha-Oxo-benzeneacetic acid; 3-Oxoadipyl-CoA; D-Phenylalanine; 2-Phenylacetamide; 2-Hydroxy-3-phenylpropenoate; N-Acetyl-L-phenylalanine; 4-Hydroxy-2-oxopentanoate; 3-(2,3-Dihydroxyphenyl)propanoate; Phenylacetylglutamine; 2-Hydroxy-6-oxonona-2,4-diene-1,9-dioate; Phenethylamine; 3-Hydroxyphenylacetate; Phenylacetylglycine; Phenyllactate; Phenylpropanoate; 2-Hydroxyphenylacetate; Phenylethyl alcohol; 2,6-Dihydroxyphenylacetate; Phenylacetic acid; 3-(3-Hydroxyphenyl)propanoic acid; cis-3-(Carboxy-ethyl)-3,5-cyclo-hexadiene-1,2-diol; trans-3-Hydroxycinnamate; cis-3-(3-Carboxyethenyl)-3,5-cyclohexadiene-1,2-diol; trans-2,3-Dihydroxycinnamate; 2-Hydroxy-6-ketononatrienedioate; 5-Carboxy-2-pentenoyl-CoA; (3S)-3-Hydroxyadipyl-CoA; Phenylglyoxylyl-CoA; 3-Oxo-5,6-dehydrosuberyl-CoA; 3-Oxo-5,6-dehydrosuberyl-CoA semialdehyde; 2-Oxepin-2(3H)-ylideneacetyl-CoA; 2-(1,2-Epoxy-1,2-dihydrophenyl)acetyl-CoA; Polyporic acid; Ascocorynin

Related pathways
- Glycolysis / Gluconeogenesis; Citrate cycle (TCA cycle); Tyrosine metabolism; Benzoate degradation; Phenylalanine, tyrosine and tryptophan biosynthesis; Styrene degradation
